Tetrahydrofolate biosynthesis in Pseudogulbenkiania subflava DSM 22618

Class: Cofactor biosynthesis. Proteins placed by automatic annotation (unreviewed entries).

Sub-pathway: 2-amino-4-hydroxy-6-hydroxymethyl-7,8-dihydropteridine diphosphate from 7,8-dihydroneopterin triphosphate
Step 3 of 4: dihydroneopterin aldolase (EC 4.1.2.25); 7,8-dihydroneopterin epimerase (EC 5.1.99.8). Genes: SAMN02745746_00383 (A0A1Y6B9U9)
  7,8-dihydroneopterin = 6-hydroxymethyl-7,8-dihydropterin + glycolaldehyde [RHEA:10540]
  7,8-dihydroneopterin = 7,8-dihydromonapterin [RHEA:45328]

Sub-pathway: 7,8-dihydrofolate from 2-amino-4-hydroxy-6-hydroxymethyl-7,8-dihydropteridine diphosphate and 4-aminobenzoate
Step 1 of 2: dihydropteroate synthase (EC 2.5.1.15). Genes: SAMN02745746_02853 (A0A1Y6C0T8)
  (7,8-dihydropterin-6-yl)methyl diphosphate + 4-aminobenzoate = 7,8-dihydropteroate + diphosphate [RHEA:19949]
Step 2 of 2: tetrahydrofolate synthase (EC 6.3.2.17); dihydrofolate synthase (EC 6.3.2.12). Genes: SAMN02745746_02957 (A0A1Y6C6B5)
  (6S)-5,6,7,8-tetrahydrofolyl-(gamma-L-Glu)(n) + L-glutamate + ATP = (6S)-5,6,7,8-tetrahydrofolyl-(gamma-L-Glu)(n+1) + ADP + phosphate + H(+) [RHEA:10580]
  7,8-dihydropteroate + L-glutamate + ATP = 7,8-dihydrofolate + ADP + phosphate + H(+) [RHEA:23584]
  10-formyltetrahydrofolyl-(gamma-L-Glu)(n) + L-glutamate + ATP = 10-formyltetrahydrofolyl-(gamma-L-Glu)(n+1) + ADP + phosphate + H(+) [RHEA:51904]
  (6R)-5,10-methylenetetrahydrofolyl-(gamma-L-Glu)(n) + L-glutamate + ATP = (6R)-5,10-methylenetetrahydrofolyl-(gamma-L-Glu)(n+1) + ADP + phosphate + H(+) [RHEA:51912]

Sub-pathway: 5,6,7,8-tetrahydrofolate from 7,8-dihydrofolate
Step 1 of 1: dihydrofolate reductase (EC 1.5.1.3). Genes: SAMN02745746_01887 (A0A1Y6BTL3)
  (6S)-5,6,7,8-tetrahydrofolate + NADP(+) = 7,8-dihydrofolate + NADPH + H(+) [RHEA:15009]

Not placed at a step:
Other members. Genes: SAMN02745746_01173 (A0A1Y6BF88)
